Pathway: Terpenoid backbone biosynthesis - Chamaesiphon minutus
KEGG pathway cmp00900
Organism: Chamaesiphon minutus (Prokaryotes > Bacteria > Cyanobacteriota > Chamaesiphon)
Genes are placed on KEGG's reference pathway by orthology. The organism may not use every step.
Class: Metabolism > Metabolism of terpenoids and polyketides

C5 isoprenoid biosynthesis, non-mevalonate pathway (module M00096, complete in this genome)
(1) D-Glyceraldehyde 3-phosphate + Pyruvate <=> 1-Deoxy-D-xylulose 5-phosphate. Pyruvate + D-Glyceraldehyde 3-phosphate <=> 1-Deoxy-D-xylulose 5-phosphate + CO2 (R05636, EC 2.2.1.7). Catalysed by 1-deoxy-D-xylulose-5-phosphate synthase: Cha6605_0079.
(2) 1-Deoxy-D-xylulose 5-phosphate => 2-C-Methyl-D-erythritol 4-phosphate. 2-C-Methyl-D-erythritol 4-phosphate + NADP+ <=> 1-Deoxy-D-xylulose 5-phosphate + NADPH + H+ (R05688, EC 1.1.1.267). Catalysed by 1-deoxy-D-xylulose-5-phosphate reductoisomerase: Cha6605_3598.
(3) 2-C-Methyl-D-erythritol 4-phosphate => 4-(Cytidine 5'-diphospho)-2-C-methyl-D-erythritol. 2-C-Methyl-D-erythritol 4-phosphate + CTP <=> 4-(Cytidine 5'-diphospho)-2-C-methyl-D-erythritol + Diphosphate (R05633, EC 2.7.7.60). Catalysed by 2-C-methyl-D-erythritol 4-phosphate cytidylyltransferase: Cha6605_5519.
(4) 4-(Cytidine 5'-diphospho)-2-C-methyl-D-erythritol => 2-Phospho-4-(cytidine 5'-diphospho)-2-C-methyl-D-erythritol. 4-(Cytidine 5'-diphospho)-2-C-methyl-D-erythritol + ATP <=> 2-Phospho-4-(cytidine 5'-diphospho)-2-C-methyl-D-erythritol + ADP (R05634, EC 2.7.1.148). Catalysed by 4-diphosphocytidyl-2-C-methyl-D-erythritol kinase: Cha6605_3943.
(5) 2-Phospho-4-(cytidine 5'-diphospho)-2-C-methyl-D-erythritol => 2-C-Methyl-D-erythritol 2,4-cyclodiphosphate. 2-Phospho-4-(cytidine 5'-diphospho)-2-C-methyl-D-erythritol <=> 2-C-Methyl-D-erythritol 2,4-cyclodiphosphate + CMP (R05637, EC 4.6.1.12). Catalysed by 2-C-methyl-D-erythritol 2,4-cyclodiphosphate synthase: Cha6605_0450.
(6) 2-C-Methyl-D-erythritol 2,4-cyclodiphosphate => 1-Hydroxy-2-methyl-2-butenyl 4-diphosphate. 2-C-Methyl-D-erythritol 2,4-cyclodiphosphate + 2 Reduced ferredoxin <=> 1-Hydroxy-2-methyl-2-butenyl 4-diphosphate + H2O + 2 Oxidized ferredoxin (R08689, EC 1.17.7.1). Catalysed by (E)-4-hydroxy-3-methylbut-2-enyl-diphosphate synthase: Cha6605_3774. Alternatively: 1-Hydroxy-2-methyl-2-butenyl 4-diphosphate + H2O + Oxidized flavodoxin <=> 2-C-Methyl-D-erythritol 2,4-cyclodiphosphate + Reduced flavodoxin (R10859, EC 1.17.7.3). Catalysed by (E)-4-hydroxy-3-methylbut-2-enyl-diphosphate synthase: Cha6605_3774.
(7) 1-Hydroxy-2-methyl-2-butenyl 4-diphosphate => Isopentenyl diphosphate. 1-Hydroxy-2-methyl-2-butenyl 4-diphosphate + 2 Reduced ferredoxin + 2 H+ <=> Isopentenyl diphosphate + 2 Oxidized ferredoxin + H2O (R05884, EC 1.17.7.4). Catalysed by 4-hydroxy-3-methylbut-2-en-1-yl diphosphate reductase: Cha6605_4953.
(8) Isopentenyl diphosphate <=> Dimethylallyl diphosphate (R01123, EC 5.3.3.2). Catalysed by isopentenyl-diphosphate Delta-isomerase: Cha6605_4225.

C10-C20 isoprenoid biosynthesis, bacteria (module M00364, complete in this genome)
(1) Dimethylallyl diphosphate + Isopentenyl diphosphate => Geranyl diphosphate. Dimethylallyl diphosphate + Isopentenyl diphosphate <=> Diphosphate + Geranyl diphosphate (R01658, EC 2.5.1.1). Catalysed by geranylgeranyl diphosphate synthase, type II: Cha6605_2645.
(2) Geranyl diphosphate + Isopentenyl diphosphate => trans,trans-Farnesyl diphosphate. Geranyl diphosphate + Isopentenyl diphosphate <=> Diphosphate + trans,trans-Farnesyl diphosphate (R02003, EC 2.5.1.10). Catalysed by geranylgeranyl diphosphate synthase, type II: Cha6605_2645.
(3) trans,trans-Farnesyl diphosphate + Isopentenyl diphosphate => Geranylgeranyl diphosphate. trans,trans-Farnesyl diphosphate + Isopentenyl diphosphate <=> Diphosphate + Geranylgeranyl diphosphate (R02061, EC 2.5.1.29). Catalysed by geranylgeranyl diphosphate synthase, type II: Cha6605_2645.

Further reactions
* trans-Anhydromevalonate 5-phosphate => Isopentenyl phosphate. trans-Anhydromevalonate 5-phosphate <=> Isopentenyl phosphate + CO2 (R12895, EC 4.1.1.126). Catalysed by flavin prenyltransferase: Cha6605_5156.
* 1-Hydroxy-2-methyl-2-butenyl 4-diphosphate => Dimethylallyl diphosphate. Dimethylallyl diphosphate + 2 Oxidized ferredoxin + H2O <=> 1-Hydroxy-2-methyl-2-butenyl 4-diphosphate + 2 Reduced ferredoxin + 2 H+ (R08210, EC 1.17.7.4). Catalysed by 4-hydroxy-3-methylbut-2-en-1-yl diphosphate reductase: Cha6605_4953.
* Geranyl diphosphate => all-trans-Nonaprenyl diphosphate. Geranyl diphosphate + 7 Isopentenyl diphosphate <=> all-trans-Nonaprenyl diphosphate + 7 Diphosphate (R09250, EC 2.5.1.84). Catalysed by all-trans-nonaprenyl-diphosphate synthase: Cha6605_4130.
* trans,trans-Farnesyl diphosphate => di-trans,poly-cis-Undecaprenyl diphosphate. trans,trans-Farnesyl diphosphate + 8 Isopentenyl diphosphate <=> di-trans,poly-cis-Undecaprenyl diphosphate + 8 Diphosphate (R06447, EC 2.5.1.31). Catalysed by undecaprenyl diphosphate synthase: Cha6605_5715, Cha6605_0216.
* Geranylgeranyl diphosphate => Phytyl diphosphate. Geranylgeranyl diphosphate + 3 H+ + 3 NADPH <=> Phytyl diphosphate + 3 NADP+ (R02063, EC 1.3.1.83). Catalysed by geranylgeranyl diphosphate/geranylgeranyl-bacteriochlorophyllide a reductase: Cha6605_5468.
* Geranylgeranyl diphosphate => all-trans-Nonaprenyl diphosphate. Geranylgeranyl diphosphate + 5 Isopentenyl diphosphate <=> all-trans-Nonaprenyl diphosphate + 5 Diphosphate (R09251, EC 2.5.1.85). Catalysed by all-trans-nonaprenyl-diphosphate synthase: Cha6605_4130.

Modules complete in this genome
* C10-C20 isoprenoid biosynthesis, bacteria (M00364)
* C5 isoprenoid biosynthesis, non-mevalonate pathway (M00096)
